Bacillus subtilis subsp. subtilis NCIB 3610 = ATCC 6051 = DSM 10
============================================================

Carbohydrate-active enzymes of this genome, by CAZy family (locus or protein name [GenBank protein]).
Taxonomy ID: 535026
Lineage: cellular organisms; Bacteria; Bacillati; Bacillota; Bacilli; Caryophanales; Bacillaceae; Bacillus; Bacillus subtilis group; Bacillus subtilis; Bacillus subtilis subsp. subtilis
Glycoside Hydrolases (GH) in 53 proteins; GlycosylTransferases (GT) in 45 proteins; Polysaccharide Lyases (PL) in 7 proteins; Carbohydrate Esterases (CE) in 11 proteins; Carbohydrate-Binding Modules (CBM) in 30 proteins

GH1 (4): EJJ34_02010 [QCX88070.1]; EJJ34_03360 [QCX88312.1]; EJJ34_21345 [QCX91606.1]; EJJ34_21780 [QCX91691.1]
GH3 (1): EJJ34_01065 [QCX87902.1]
GH4 (4): EJJ34_16490 [QCX90733.1]; EJJ34_20985 [QCX91540.1]; EJJ34_04095 [QCX88441.1]; EJJ34_04615 [QCX88538.1]
GH5+CBM3 (1): EJJ34_09925 [QCX89517.1]
GH11 (1): EJJ34_10340 [QCX89594.1]
GH13 (4): EJJ34_17140 [QCX90831.1]; EJJ34_18855 [QCX91147.1]; EJJ34_04430 (TreC) [QCX88503.1]; EJJ34_01705 [QCX88015.1]
GH13+CBM26 (1): EJJ34_01810 [QCX88034.1]
GH16 (1): EJJ34_21245 [QCX91587.1]
GH18 (1): EJJ34_18585 [QCX91096.1]
GH23 (4): EJJ34_02885 [QCX88223.1]; EJJ34_06455 [QCX91859.1]; EJJ34_11725 [QCX89851.1]; EJJ34_10525 [QCX89626.1]
GH25+CBM50+CBM50 (2): lysozyme M1 (ZpaQ) [AGQ21245.1]; EJJ34_22685 [QCX92099.1]
GH26 (1): EJJ34_03380 [QCX88316.1]
GH30 (1): EJJ34_09935 [QCX89519.1]
GH32 (2): EJJ34_18800 [QCX91137.1]; EJJ34_20705 [QCX91490.1]
GH32+CBM66 (1): EJJ34_14785 [QCX90412.1]
GH42 (2): EJJ34_04070 [QCX88436.1]; EJJ34_18640 [QCX91107.1]
GH43 (2): EJJ34_21380 [QCX91613.1]; EJJ34_15740 [QCX90592.1]
GH43+CBM6 (1): EJJ34_09940 [QCX89520.1]
GH43+CBM91 (1): EJJ34_09610 [QCX89459.1]
GH46 (1): EJJ34_14705 [QCX90396.1]
GH51 (2): EJJ34_15695 [QCX90583.1]; EJJ34_15580 [QCX90560.1]
GH53 (1): EJJ34_18635 [QCX91106.1]
GH65 (1): EJJ34_18860 [QCX92000.1]
GH68 (1): EJJ34_18795 [QCX91136.1]
GH73 (2): EJJ34_19505 [QCX91267.1]; EJJ34_17035 [QCX90813.1]
GH105 (2): EJJ34_04030 [QCX88428.1]; EJJ34_16405 [QCX90719.1]
GH126 (1): EJJ34_02460 [QCX88154.1]
GH171 (1): EJJ34_01060 [QCX87901.1]
GHnc (1): ZpaZ [AGQ21254.1]
GT1 (3): EJJ34_10685 [QCX89656.1]; EJJ34_06810 [QCX88930.1]; EJJ34_03300 [QCX88300.1]
GT2 (15): EJJ34_07190 [QCX89000.1]; EJJ34_11780 (SunS) [QCX89862.1]; EJJ34_04180 [QCX88455.1]; EJJ34_10890 [QCX89697.1]; EJJ34_02475 [QCX88156.1]; EJJ34_19435 [QCX91256.1]; EJJ34_19365 [QCX91243.1]; EJJ34_04820 [QCX88578.1]; EJJ34_18735 [QCX91126.1]; EJJ34_07450 [QCX89048.1]; EJJ34_19440 [QCX91257.1]; EJJ34_18720 [QCX91123.1]; EJJ34_18710 [QCX91121.1]; EJJ34_20635 [QCX91477.1]; EJJ34_20675 [QCX91484.1]
GT4 (9): EJJ34_19480 [QCX91263.1]; EJJ34_16810 [QCX90794.1]; EJJ34_16795 [QCX90791.1]; EJJ34_12335 [QCX89965.1]; EJJ34_13605 [QCX90195.1]; EJJ34_19385 [QCX91247.1]; EJJ34_18740 [QCX91127.1]; EJJ34_19360 [QCX91242.1]; EJJ34_18730 [QCX91125.1]
GT5 (1): EJJ34_16830 (GlgA) [QCX90798.1]
GT8 (1): EJJ34_20905 [QCX91525.1]
GT26 (1): EJJ34_19490 [QCX91265.1]
GT28 (3): EJJ34_08415 (MurG) [QCX89233.1]; EJJ34_07430 [QCX89044.1]; EJJ34_12035 [QCX89911.1]
GT35 (1): EJJ34_16825 [QCX90797.1]
GT51 (4): EJJ34_12265 [QCX89952.1]; EJJ34_05695 [QCX88721.1]; EJJ34_20425 [QCX91440.1]; EJJ34_17255 [QCX90853.1]
GT119 (3): EJJ34_20745 [QCX91497.1]; EJJ34_08410 (SpovE) [QCX89232.1]; EJJ34_08225 [QCX89197.1]
GT122 (1): EJJ34_18725 [QCX91124.1]
GTnc (3): EJJ34_04185 [QCX88456.1]; EJJ34_04175 [QCX91836.1]; EJJ34_20605 [QCX91471.1]
PL1 (2): EJJ34_10220 [QCX89572.1]; EJJ34_04310 [QCX88481.1]
PL3 (1): EJJ34_19060 [QCX91184.1]
PL9 (1): EJJ34_19865 [QCX91338.1]
PL11 (2): EJJ34_04055 [QCX88433.1]; EJJ34_04060 [QCX88434.1]
PL26 (1): EJJ34_04075 [QCX88437.1]
CE4 (5): EJJ34_05455 [QCX88680.1]; EJJ34_09160 [QCX89375.1]; EJJ34_04510 [QCX88519.1]; EJJ34_00940 [QCX87893.1]; EJJ34_06750 [QCX88918.1]
CE7 (1): EJJ34_01885 [QCX88048.1]
CE9 (1): EJJ34_19090 (NagA) [QCX91190.1]
CE12 (3): EJJ34_21270 [QCX91592.1]; EJJ34_04065 [QCX88435.1]; EJJ34_04040 [QCX88430.1]
CE14 (1): EJJ34_12340 (Bshb1) [QCX89966.1]
CBM34+GH13 (1): EJJ34_18885 [QCX91152.1]
CBM48+GH13 (1): EJJ34_16845 (GlgB) [QCX90801.1]
CBM50 (12): ZpbS [AGQ21273.1]; EJJ34_07655 [QCX89088.1]; EJJ34_12615 [QCX90017.1]; EJJ34_14185 [QCX90304.1]; EJJ34_07805 [QCX91879.1]; EJJ34_06935 [QCX88953.1]; EJJ34_07660 [QCX89089.1]; EJJ34_07140 [QCX88991.1]; EJJ34_22840 [QCX92131.1]; EJJ34_15225 [QCX90492.1]; EJJ34_07075 [QCX88979.1]; EJJ34_15370 [QCX90519.1]
CBM50+CBM50 (1): EJJ34_10565 [QCX89634.1]
CBM50+CBM50+CBM50 (1): EJJ34_05340 [QCX88658.1]
CBM50+CBM50+CBM50+CBM50 (1): EJJ34_10680 [QCX89655.1]
CBM50+CBM50+CBM50+CBM50+CBM50 (1): EJJ34_05315 [QCX88653.1]
CBM50+CBM50+GH18 (2): EJJ34_00110 [QCX87756.1]; EJJ34_03295 [QCX88299.1]
CBM63 (1): EJJ34_10210 [QCX89570.1]
CBM68+CBM48+GH13 (1): EJJ34_16315 [QCX90702.1]